MET activates PTPN11

Organism: Gallus gallus
Source: Reactome R-GGA-8865999

Inferred computationally, by protein orthology, from the curated human pathway; names of forms and residue numbers follow that pathway's proteins.

Parent pathway: Signaling by MET

References, PMID: 10871282, 16765027, 24951116

Steps:

1. GAB1 binds PTPN11
Inputs: HGF:p-4Y-MET:p-5Y-GAB1, HGF:p-4Y-MET:GRB2-1:p-5Y-GAB1 [plasma membrane] + PTPN11 [cytosol]
Outputs: HGF:p-4Y-MET:p-5Y-GAB1, HGF:p-4Y-MET:GRB2-1:p-5Y-GAB1:PTPN11 [plasma membrane]
Where:
  HGF:p-4Y-MET:p-5Y-GAB1, HGF:p-4Y-MET:GRB2-1:p-5Y-GAB1 = any of HGF:p-4Y-MET dimer:GRB2-1:p-5Y-GAB1, HGF:p-4Y-MET dimer:p-5Y-GAB1
  HGF:p-4Y-MET dimer:GRB2-1:p-5Y-GAB1 = complex of HGF:p-Y1234,Y1235,Y1349,Y1356-MET dimer, p-5Y-GAB1, GRB2-1
  HGF:p-Y1234,Y1235,Y1349,Y1356-MET dimer = complex of 2 HGF dimer:p-Y1234,Y1235,Y1349,Y1356-MET
  HGF dimer:p-Y1234,Y1235,Y1349,Y1356-MET = complex of HGF dimer, p-Y1234,Y1235,Y1349,Y1356-MET
  HGF dimer = complex of HGF(32-494), HGF(495-728)
  p-Y1234,Y1235,Y1349,Y1356-MET: with O4'-phospho-L-tyrosine at 1234, O4'-phospho-L-tyrosine at 1235, O4'-phospho-L-tyrosine at 1349, O4'-phospho-L-tyrosine at 1356
  p-5Y-GAB1: with O4'-phospho-L-tyrosine at 627, O4'-phospho-L-tyrosine at 659, O4'-phospho-L-tyrosine at 447, O4'-phospho-L-tyrosine at 472, O4'-phospho-L-tyrosine at 589
  HGF:p-4Y-MET dimer:p-5Y-GAB1 = complex of HGF:p-Y1234,Y1235,Y1349,Y1356-MET dimer, p-5Y-GAB1
  HGF:p-4Y-MET:p-5Y-GAB1, HGF:p-4Y-MET:GRB2-1:p-5Y-GAB1:PTPN11 = complex of HGF:p-4Y-MET:p-5Y-GAB1, HGF:p-4Y-MET:GRB2-1:p-5Y-GAB1, PTPN11
References, PMID: 11684012, 10871282, 16765027, 17881575, 11323411, 24951116
Follows, from another pathway: MET phosphorylates GAB1 (in MET activates PI3K/AKT signaling)

Participating genes (5): GAB1, GRB2, HGF, MET, PTPN11